L-cysteine biosynthesis in Desulfobacula toluolica Tol2

Class: Amino-acid biosynthesis. Proteins placed by automatic annotation (unreviewed entries).

Sub-pathway: L-cysteine from L-serine
Step 2 of 2: cysteine synthase (EC 2.5.1.47). Genes: cysS2 (TOL2_C13310, K0N646)
  O-acetyl-L-serine + hydrogen sulfide = L-cysteine + acetate [RHEA:14829]
